Pantothenate and CoA biosynthesis - Natrarchaeobaculum aegyptiacum
KEGG pathway naj00770
Organism: Natrarchaeobaculum aegyptiacum (Prokaryotes > Archaea > Methanobacteriota > Natrarchaeobaculum)
Projected from a reference pathway through KEGG orthologs, so not all of it need apply to this organism.
Class: Metabolism > Metabolism of cofactors and vitamins

Coenzyme A biosynthesis, archaea, 2-oxoisovalerate => 4-phosphopantoate => CoA (module M00914, complete in this genome)
1. 3-Methyl-2-oxobutanoic acid => 2-Dehydropantoate. 5,10-Methylenetetrahydrofolate + 3-Methyl-2-oxobutanoic acid + H2O <=> Tetrahydrofolate + 2-Dehydropantoate (R01226, EC 2.1.2.11). Catalysed by 3-methyl-2-oxobutanoate hydroxymethyltransferase: B1756_04490.
2. 2-Dehydropantoate <=> (R)-Pantoate. (R)-Pantoate + NADP+ <=> 2-Dehydropantoate + NADPH + H+ (R02472, EC 1.1.1.169). Catalysed by 2-dehydropantoate 2-reductase: B1756_08535, B1756_14900.
3. (R)-Pantoate => (R)-4-Phosphopantoate. ATP + (R)-Pantoate <=> ADP + (R)-4-Phosphopantoate (R09378, EC 2.7.1.169). Catalysed by pantoate kinase: B1756_12350.
4. (R)-4-Phosphopantoate => D-4'-Phosphopantothenate. ATP + (R)-4-Phosphopantoate + beta-Alanine <=> AMP + Diphosphate + D-4'-Phosphopantothenate (R09379, EC 6.3.2.36). Catalysed by 4-phosphopantoate---beta-alanine ligase: B1756_12365.
5. D-4'-Phosphopantothenate => (R)-4'-Phosphopantothenoyl-L-cysteine. CTP + D-4'-Phosphopantothenate + L-Cysteine <=> CMP + Diphosphate + (R)-4'-Phosphopantothenoyl-L-cysteine (R04231, EC 6.3.2.5). Catalysed by phosphopantothenoylcysteine decarboxylase / phosphopantothenate---cysteine ligase: B1756_02120.
6. (R)-4'-Phosphopantothenoyl-L-cysteine => Pantetheine 4'-phosphate. (R)-4'-Phosphopantothenoyl-L-cysteine <=> Pantetheine 4'-phosphate + CO2 (R03269, EC 4.1.1.36). Catalysed by phosphopantothenoylcysteine decarboxylase / phosphopantothenate---cysteine ligase: B1756_02120.
7. Pantetheine 4'-phosphate <=> Dephospho-CoA. ATP + Pantetheine 4'-phosphate <=> Diphosphate + Dephospho-CoA (R03035, EC 2.7.7.3). Catalysed by pantetheine-phosphate adenylyltransferase: B1756_01165, B1756_15325.
8. Dephospho-CoA => CoA. GTP + Dephospho-CoA <=> GDP + CoA (R12608, EC 2.7.1.237). Catalysed by GTP-dependent dephospho-CoA kinase: B1756_04160.

Pantothenate biosynthesis, valine/L-aspartate => pantothenate (module M00119, partly present)
1. L-Valine <=> 3-Methyl-2-oxobutanoic acid. L-Valine + 2-Oxoglutarate <=> 3-Methyl-2-oxobutanoic acid + L-Glutamate (R01214, EC 2.6.1.42). Catalysed by branched-chain amino acid aminotransferase: B1756_05325, B1756_13195.
2. 3-Methyl-2-oxobutanoic acid => 2-Dehydropantoate. Reaction R01226 (B1756_04490), as in step 1 of module M00914.
3. 2-Dehydropantoate <=> (R)-Pantoate. Reaction R02472 (B1756_08535, B1756_14900), as in step 2 of module M00914.
4. New starting compound: L-Aspartate => beta-Alanine. L-Aspartate <=> beta-Alanine + CO2 (R00489, EC 4.1.1.11). Catalysed by tyrosine decarboxylase / aspartate 1-decarboxylase: B1756_06520.
5. (R)-Pantoate + beta-Alanine => Pantothenate. Reaction R02473. No gene is listed for this step.

Further reactions
- 3-Aminopropanal => beta-Alanine. 3-Aminopropanal + NAD+ + H2O <=> beta-Alanine + NADH + H+ (R00904, EC 1.2.1.3). Catalysed by aldehyde dehydrogenase (NAD+): B1756_15975, B1756_02610, B1756_07100, B1756_18505, B1756_14040.
- Pyruvate => (S)-2-Acetolactate. (S)-2-Acetolactate + CO2 <=> 2 Pyruvate (R00226, EC 2.2.1.6). Catalysed by acetolactate synthase I/II/III large subunit: B1756_01905; acetolactate synthase I/III small subunit: B1756_01910.
- (S)-2-Acetolactate => (R)-2,3-Dihydroxy-3-methylbutanoate. (R)-2,3-Dihydroxy-3-methylbutanoate + NADP+ <=> (S)-2-Acetolactate + NADPH + H+ (R04439, EC 1.1.1.86). Catalysed by ketol-acid reductoisomerase: B1756_01915.
- (R)-2,3-Dihydroxy-3-methylbutanoate => 3-Methyl-2-oxobutanoic acid. (R)-2,3-Dihydroxy-3-methylbutanoate <=> 3-Methyl-2-oxobutanoic acid + H2O (R04441, EC 4.2.1.9). Catalysed by dihydroxy-acid dehydratase: B1756_01565.

Modules complete in this genome
- Valine/isoleucine biosynthesis, pyruvate => valine / 2-oxobutanoate => isoleucine (M00019)
- Coenzyme A biosynthesis, archaea, 2-oxoisovalerate => 4-phosphopantoate => CoA (M00914)
